Tetrahydrofolate biosynthesis in Leptospira alexanderi serovar Manhao 3 str. L 60

Class: Cofactor biosynthesis. Proteins placed by automatic annotation (unreviewed entries).

Sub-pathway: 7,8-dihydrofolate from 2-amino-4-hydroxy-6-hydroxymethyl-7,8-dihydropteridine diphosphate and 4-aminobenzoate
Step 1 of 2: dihydropteroate synthase (EC 2.5.1.15). Genes: folP (LEP1GSC062_2316, V6IA22)
  (7,8-dihydropterin-6-yl)methyl diphosphate + 4-aminobenzoate = 7,8-dihydropteroate + diphosphate [RHEA:19949]

Not placed at a step:
Other members. Genes: folK (LEP1GSC062_0500, V6I9T0)
